Organism: Oxalicibacterium solurbis. Proteins placed by automatic annotation (unreviewed entries).

Sub-pathway: UDP-alpha-D-glucuronate from UDP-alpha-D-glucose
Step 1 of 1: UDP-glucose 6-dehydrogenase (EC 1.1.1.22). Genes: GCM10011430_15930 (A0A8J3B422)
  UDP-alpha-D-glucose + 2 NAD(+) + H2O = UDP-alpha-D-glucuronate + 2 NADH + 3 H(+) [RHEA:23596]

Pathway: UDP-alpha-D-glucuronate biosynthesis (nucleotide-sugar biosynthesis) in Oxalicibacterium solurbis.
